Pathway: Fatty acid biosynthesis - Polynucleobacter tropicus
KEGG pathway ptrp00061
Organism: Polynucleobacter tropicus (Prokaryotes > Bacteria > Betaproteobacteria > Polynucleobacter)
Derived from the reference map by orthology, which does not show that the pathway is active here.
Class: Metabolism > Lipid metabolism

Fatty acid biosynthesis, elongation (module M00083, complete in this genome):
1. Acetyl-[acyl-carrier protein] + Malonyl-[acyl-carrier protein] => Acetoacetyl-[acp]. Acetyl-[acyl-carrier protein] + Malonyl-[acyl-carrier protein] <=> Acetoacetyl-[acp] + CO2 + Acyl-carrier protein (R04355, EC 2.3.1.179). Catalysed by 3-oxoacyl-[acyl-carrier-protein] synthase II: fabF (DCO17_02105).
2. Acetoacetyl-[acp] <=> (3R)-3-Hydroxybutanoyl-[acyl-carrier protein]. (3R)-3-Hydroxybutanoyl-[acyl-carrier protein] + NADP+ <=> Acetoacetyl-[acp] + NADPH + H+ (R04533, EC 1.1.1.100). Catalysed by 3-oxoacyl-[acyl-carrier protein] reductase: DCO17_01110, fabG (DCO17_02095), DCO17_04675.
3. (3R)-3-Hydroxybutanoyl-[acyl-carrier protein] <=> But-2-enoyl-[acyl-carrier protein]. (3R)-3-Hydroxybutanoyl-[acyl-carrier protein] <=> But-2-enoyl-[acyl-carrier protein] + H2O (R04428, EC 4.2.1.59). Catalysed by 3-hydroxyacyl-[acyl-carrier-protein] dehydratase: fabZ (DCO17_07510).
4. But-2-enoyl-[acyl-carrier protein] <=> Butyryl-[acp]. Butyryl-[acp] + NAD+ <=> But-2-enoyl-[acyl-carrier protein] + NADH + H+ (R04429, EC 1.3.1.9). Catalysed by enoyl-[acyl-carrier protein] reductase I: DCO17_03325, DCO17_04270. Alternatively: Butyryl-[acp] + NADP+ <=> But-2-enoyl-[acyl-carrier protein] + NADPH + H+ (R04430, EC 1.3.1.10). Catalysed by enoyl-[acyl-carrier protein] reductase I: DCO17_03325, DCO17_04270.
5. Butyryl-[acp] + Malonyl-[acyl-carrier protein] => 3-Oxohexanoyl-[acp]. Butyryl-[acp] + Malonyl-[acyl-carrier protein] <=> 3-Oxohexanoyl-[acp] + CO2 + Acyl-carrier protein (R04952, EC 2.3.1.179). Catalysed by 3-oxoacyl-[acyl-carrier-protein] synthase II: fabF.
6. 3-Oxohexanoyl-[acp] <=> (3R)-3-Hydroxyhexanoyl-[acyl-carrier protein]. (3R)-3-Hydroxyhexanoyl-[acyl-carrier protein] + NADP+ <=> 3-Oxohexanoyl-[acp] + NADPH + H+ (R04953, EC 1.1.1.100). Catalysed by 3-oxoacyl-[acyl-carrier protein] reductase: DCO17_01110, fabG, DCO17_04675.
7. (3R)-3-Hydroxyhexanoyl-[acyl-carrier protein] <=> trans-Hex-2-enoyl-[acp]. (3R)-3-Hydroxyhexanoyl-[acyl-carrier protein] <=> trans-Hex-2-enoyl-[acp] + H2O (R04954, EC 4.2.1.59). Catalysed by 3-hydroxyacyl-[acyl-carrier-protein] dehydratase: fabZ.
8. trans-Hex-2-enoyl-[acp] <=> Hexanoyl-[acp]. Hexanoyl-[acp] + NAD+ <=> trans-Hex-2-enoyl-[acp] + NADH + H+ (R04955, EC 1.3.1.9). Catalysed by enoyl-[acyl-carrier protein] reductase I: DCO17_03325, DCO17_04270. Alternatively: Hexanoyl-[acp] + NADP+ <=> trans-Hex-2-enoyl-[acp] + NADPH + H+ (R04956, EC 1.3.1.10). Catalysed by enoyl-[acyl-carrier protein] reductase I: DCO17_03325, DCO17_04270.
9. Hexanoyl-[acp] + Malonyl-[acyl-carrier protein] => 3-Oxooctanoyl-[acp]. Hexanoyl-[acp] + Malonyl-[acyl-carrier protein] <=> 3-Oxooctanoyl-[acp] + CO2 + Acyl-carrier protein (R04957, EC 2.3.1.179). Catalysed by 3-oxoacyl-[acyl-carrier-protein] synthase II: fabF.
10. 3-Oxooctanoyl-[acp] <=> (3R)-3-Hydroxyoctanoyl-[acyl-carrier protein]. (3R)-3-Hydroxyoctanoyl-[acyl-carrier protein] + NADP+ <=> 3-Oxooctanoyl-[acp] + NADPH + H+ (R04536, EC 1.1.1.100). Catalysed by 3-oxoacyl-[acyl-carrier protein] reductase: DCO17_01110, fabG, DCO17_04675.
11. (3R)-3-Hydroxyoctanoyl-[acyl-carrier protein] <=> trans-Oct-2-enoyl-[acp]. (3R)-3-Hydroxyoctanoyl-[acyl-carrier protein] <=> trans-Oct-2-enoyl-[acp] + H2O (R04537, EC 4.2.1.59). Catalysed by 3-hydroxyacyl-[acyl-carrier-protein] dehydratase: fabZ.
12. trans-Oct-2-enoyl-[acp] <=> Octanoyl-[acp]. Octanoyl-[acp] + NAD+ <=> trans-Oct-2-enoyl-[acp] + NADH + H+ (R04958, EC 1.3.1.9). Catalysed by enoyl-[acyl-carrier protein] reductase I: DCO17_03325, DCO17_04270. Alternatively: Octanoyl-[acp] + NADP+ <=> trans-Oct-2-enoyl-[acp] + NADPH + H+ (R04959, EC 1.3.1.10). Catalysed by enoyl-[acyl-carrier protein] reductase I: DCO17_03325, DCO17_04270.
13. Octanoyl-[acp] + Malonyl-[acyl-carrier protein] => 3-Oxodecanoyl-[acp]. Octanoyl-[acp] + Malonyl-[acyl-carrier protein] <=> 3-Oxodecanoyl-[acp] + CO2 + Acyl-carrier protein (R04960, EC 2.3.1.179). Catalysed by 3-oxoacyl-[acyl-carrier-protein] synthase II: fabF.
14. 3-Oxodecanoyl-[acp] <=> (3R)-3-Hydroxydecanoyl-[acyl-carrier protein]. (3R)-3-Hydroxydecanoyl-[acyl-carrier protein] + NADP+ <=> 3-Oxodecanoyl-[acp] + NADPH (R04534, EC 1.1.1.100). Catalysed by 3-oxoacyl-[acyl-carrier protein] reductase: DCO17_01110, fabG, DCO17_04675.
15. (3R)-3-Hydroxydecanoyl-[acyl-carrier protein] <=> trans-Dec-2-enoyl-[acp]. (3R)-3-Hydroxydecanoyl-[acyl-carrier protein] <=> trans-Dec-2-enoyl-[acp] + H2O (R04535, EC 4.2.1.59). Catalysed by 3-hydroxyacyl-[acyl-carrier-protein] dehydratase: fabZ.
16. trans-Dec-2-enoyl-[acp] <=> Decanoyl-[acp]. Decanoyl-[acp] + NAD+ <=> trans-Dec-2-enoyl-[acp] + NADH + H+ (R04961, EC 1.3.1.9). Catalysed by enoyl-[acyl-carrier protein] reductase I: DCO17_03325, DCO17_04270. Alternatively: Decanoyl-[acp] + NADP+ <=> trans-Dec-2-enoyl-[acp] + NADPH + H+ (R04962, EC 1.3.1.10). Catalysed by enoyl-[acyl-carrier protein] reductase I: DCO17_03325, DCO17_04270.
17. Decanoyl-[acp] + Malonyl-[acyl-carrier protein] => 3-Oxododecanoyl-[acp]. Decanoyl-[acp] + Malonyl-[acyl-carrier protein] <=> 3-Oxododecanoyl-[acp] + CO2 + Acyl-carrier protein (R04963, EC 2.3.1.179). Catalysed by 3-oxoacyl-[acyl-carrier-protein] synthase II: fabF.
18. 3-Oxododecanoyl-[acp] <=> (3R)-3-Hydroxydodecanoyl-[acyl-carrier protein]. (3R)-3-Hydroxydodecanoyl-[acyl-carrier protein] + NADP+ <=> 3-Oxododecanoyl-[acp] + NADPH + H+ (R04964, EC 1.1.1.100). Catalysed by 3-oxoacyl-[acyl-carrier protein] reductase: DCO17_01110, fabG, DCO17_04675.
19. (3R)-3-Hydroxydodecanoyl-[acyl-carrier protein] <=> trans-Dodec-2-enoyl-[acp]. (3R)-3-Hydroxydodecanoyl-[acyl-carrier protein] <=> trans-Dodec-2-enoyl-[acp] + H2O (R04965, EC 4.2.1.59). Catalysed by 3-hydroxyacyl-[acyl-carrier-protein] dehydratase: fabZ.
20. trans-Dodec-2-enoyl-[acp] <=> Dodecanoyl-[acyl-carrier protein]. Dodecanoyl-[acyl-carrier protein] + NAD+ <=> trans-Dodec-2-enoyl-[acp] + NADH + H+ (R04724, EC 1.3.1.9). Catalysed by enoyl-[acyl-carrier protein] reductase I: DCO17_03325, DCO17_04270. Alternatively: Dodecanoyl-[acyl-carrier protein] + NADP+ <=> trans-Dodec-2-enoyl-[acp] + NADPH + H+ (R04725, EC 1.3.1.10). Catalysed by enoyl-[acyl-carrier protein] reductase I: DCO17_03325, DCO17_04270.
21. Dodecanoyl-[acyl-carrier protein] + Malonyl-[acyl-carrier protein] => 3-Oxotetradecanoyl-[acp]. Dodecanoyl-[acyl-carrier protein] + Malonyl-[acyl-carrier protein] <=> 3-Oxotetradecanoyl-[acp] + CO2 + Acyl-carrier protein (R04726, EC 2.3.1.179). Catalysed by 3-oxoacyl-[acyl-carrier-protein] synthase II: fabF.
22. 3-Oxotetradecanoyl-[acp] <=> (3R)-3-Hydroxytetradecanoyl-[acyl-carrier protein]. (3R)-3-Hydroxytetradecanoyl-[acyl-carrier protein] + NADP+ <=> 3-Oxotetradecanoyl-[acp] + NADPH + H+ (R04566, EC 1.1.1.100). Catalysed by 3-oxoacyl-[acyl-carrier protein] reductase: DCO17_01110, fabG, DCO17_04675.
23. (3R)-3-Hydroxytetradecanoyl-[acyl-carrier protein] <=> trans-Tetradec-2-enoyl-[acp]. (3R)-3-Hydroxytetradecanoyl-[acyl-carrier protein] <=> trans-Tetradec-2-enoyl-[acp] + H2O (R04568, EC 4.2.1.59). Catalysed by 3-hydroxyacyl-[acyl-carrier-protein] dehydratase: fabZ.
24. trans-Tetradec-2-enoyl-[acp] <=> Tetradecanoyl-[acp]. Tetradecanoyl-[acp] + NAD+ <=> trans-Tetradec-2-enoyl-[acp] + NADH + H+ (R04966, EC 1.3.1.9). Catalysed by enoyl-[acyl-carrier protein] reductase I: DCO17_03325, DCO17_04270. Alternatively: Tetradecanoyl-[acp] + NADP+ <=> trans-Tetradec-2-enoyl-[acp] + NADPH + H+ (R04967, EC 1.3.1.10). Catalysed by enoyl-[acyl-carrier protein] reductase I: DCO17_03325, DCO17_04270.
25. Tetradecanoyl-[acp] + Malonyl-[acyl-carrier protein] => 3-Oxohexadecanoyl-[acp]. Tetradecanoyl-[acp] + Malonyl-[acyl-carrier protein] <=> 3-Oxohexadecanoyl-[acp] + CO2 + Acyl-carrier protein (R04968, EC 2.3.1.179). Catalysed by 3-oxoacyl-[acyl-carrier-protein] synthase II: fabF.
26. 3-Oxohexadecanoyl-[acp] <=> (3R)-3-Hydroxypalmitoyl-[acyl-carrier protein]. (3R)-3-Hydroxypalmitoyl-[acyl-carrier protein] + NADP+ <=> 3-Oxohexadecanoyl-[acp] + NADPH + H+ (R04543, EC 1.1.1.100). Catalysed by 3-oxoacyl-[acyl-carrier protein] reductase: DCO17_01110, fabG, DCO17_04675.
27. (3R)-3-Hydroxypalmitoyl-[acyl-carrier protein] <=> trans-Hexadec-2-enoyl-[acp]. (3R)-3-Hydroxypalmitoyl-[acyl-carrier protein] <=> trans-Hexadec-2-enoyl-[acp] + H2O (R04544, EC 4.2.1.59). Catalysed by 3-hydroxyacyl-[acyl-carrier-protein] dehydratase: fabZ.
28. trans-Hexadec-2-enoyl-[acp] <=> Hexadecanoyl-[acp]. Hexadecanoyl-[acp] + NAD+ <=> trans-Hexadec-2-enoyl-[acp] + NADH + H+ (R04969, EC 1.3.1.9). Catalysed by enoyl-[acyl-carrier protein] reductase I: DCO17_03325, DCO17_04270. Alternatively: Hexadecanoyl-[acp] + NADP+ <=> trans-Hexadec-2-enoyl-[acp] + NADPH + H+ (R04970, EC 1.3.1.10). Catalysed by enoyl-[acyl-carrier protein] reductase I: DCO17_03325, DCO17_04270.

Fatty acid biosynthesis, initiation (module M00082, complete in this genome):
1. Acetyl-CoA <=> Malonyl-CoA. ATP + Acetyl-CoA + HCO3- <=> ADP + Orthophosphate + Malonyl-CoA (R00742, EC 6.4.1.2). Catalysed by acetyl-CoA carboxylase, biotin carboxylase subunit: accC (DCO17_01085); acetyl-CoA carboxylase carboxyl transferase subunit alpha: DCO17_05730; acetyl-CoA carboxylase carboxyl transferase subunit beta: DCO17_06090; acetyl-CoA carboxylase biotin carboxyl carrier protein: DCO17_01090.
2. Malonyl-CoA => Malonyl-[acyl-carrier protein]. Malonyl-CoA + Acyl-carrier protein <=> CoA + Malonyl-[acyl-carrier protein] (R01626, EC 2.3.1.39). Catalysed by [acyl-carrier-protein] S-malonyltransferase: fabD (DCO17_02090).
3. From the substrate of step 1: Acetyl-CoA => Acetyl-[acyl-carrier protein]. Reaction R01624. No gene is listed for this step.
4. Acetyl-[acyl-carrier protein] + Malonyl-[acyl-carrier protein] => Acetoacetyl-[acp]. Reaction R04355 (fabF), as in step 1 of module M00083.
Alternative to steps 3-4: Acetyl-CoA + Malonyl-[acyl-carrier protein] => Acetoacetyl-[acp]. Acetyl-CoA + Malonyl-[acyl-carrier protein] <=> Acetoacetyl-[acp] + CoA + CO2 (R10707, EC 2.3.1.180). Catalysed by 3-oxoacyl-[acyl-carrier-protein] synthase III: DCO17_02085.

Further reactions:
Hexadecanoic acid => Palmitoyl-CoA. ATP + Hexadecanoic acid + CoA <=> AMP + Palmitoyl-CoA + Diphosphate (R01280, EC 6.2.1.3). Catalysed by long-chain-fatty-acid---CoA ligase: DCO17_05670.
Acyl-[acyl-carrier protein] + Malonyl-[acyl-carrier protein] => 3-Oxoacyl-[acyl-carrier protein]. Acyl-[acyl-carrier protein] + Malonyl-[acyl-carrier protein] <=> 3-Oxoacyl-[acyl-carrier protein] + CO2 + Acyl-carrier protein (R02768, EC 2.3.1.179). Catalysed by 3-oxoacyl-[acyl-carrier-protein] synthase II: fabF.
3-Oxoacyl-[acyl-carrier protein] <=> (3R)-3-Hydroxyacyl-[acyl-carrier protein]. (3R)-3-Hydroxyacyl-[acyl-carrier protein] + NADP+ <=> 3-Oxoacyl-[acyl-carrier protein] + NADPH + H+ (R02767, EC 1.1.1.100). Catalysed by 3-oxoacyl-[acyl-carrier protein] reductase: DCO17_01110, fabG, DCO17_04675.
(3R)-3-Hydroxyacyl-[acyl-carrier protein] <=> trans-2,3-Dehydroacyl-[acyl-carrier protein]. (3R)-3-Hydroxyacyl-[acyl-carrier protein] <=> trans-2,3-Dehydroacyl-[acyl-carrier protein] + H2O (R10208, EC 4.2.1.59). Catalysed by 3-hydroxyacyl-[acyl-carrier-protein] dehydratase: fabZ.
trans-2,3-Dehydroacyl-[acyl-carrier protein] <=> Acyl-[acyl-carrier protein]. Acyl-[acyl-carrier protein] + NAD+ <=> trans-2,3-Dehydroacyl-[acyl-carrier protein] + NADH + H+ (R01403, EC 1.3.1.9). Catalysed by enoyl-[acyl-carrier protein] reductase I: DCO17_03325, DCO17_04270.
trans-2,3-Dehydroacyl-[acyl-carrier protein] <=> Acyl-[acyl-carrier protein]. Acyl-[acyl-carrier protein] + NADP+ <=> trans-2,3-Dehydroacyl-[acyl-carrier protein] + NADPH + H+ (R01404, EC 1.3.1.10). Catalysed by enoyl-[acyl-carrier protein] reductase I: DCO17_03325, DCO17_04270.
Hexadecanoyl-[acp] + Malonyl-[acyl-carrier protein] => 3-Oxostearoyl-[acp]. Hexadecanoyl-[acp] + Malonyl-[acyl-carrier protein] <=> 3-Oxostearoyl-[acp] + Acyl-carrier protein + CO2 (R07762, EC 2.3.1.179). Catalysed by 3-oxoacyl-[acyl-carrier-protein] synthase II: fabF.
3-Oxostearoyl-[acp] <=> (3R)-3-Hydroxyoctadecanoyl-[acyl-carrier protein]. 3-Oxostearoyl-[acp] + NADPH + H+ <=> (3R)-3-Hydroxyoctadecanoyl-[acyl-carrier protein] + NADP+ (R07763, EC 1.1.1.100). Catalysed by 3-oxoacyl-[acyl-carrier protein] reductase: DCO17_01110, fabG, DCO17_04675.
(3R)-3-Hydroxyoctadecanoyl-[acyl-carrier protein] <=> (2E)-Octadecenoyl-[acp]. (3R)-3-Hydroxyoctadecanoyl-[acyl-carrier protein] <=> (2E)-Octadecenoyl-[acp] + H2O (R07764, EC 2.3.1.-, 4.2.1.-). Catalysed by 3-hydroxyacyl-[acyl-carrier-protein] dehydratase: fabZ.
(2E)-Octadecenoyl-[acp] <=> Octadecanoyl-[acyl-carrier protein]. (2E)-Octadecenoyl-[acp] + NADH + H+ <=> Octadecanoyl-[acyl-carrier protein] + NAD+ (R07765, EC 1.3.1.9). Catalysed by enoyl-[acyl-carrier protein] reductase I: DCO17_03325, DCO17_04270.
Long-chain fatty acid => Long-chain acyl-CoA. ATP + Long-chain fatty acid + CoA <=> AMP + Diphosphate + Long-chain acyl-CoA (R00390, EC 6.2.1.3). Catalysed by long-chain-fatty-acid---CoA ligase: DCO17_05670.

Other genes on the map:
DCO17_02100: acyl carrier protein [K02078]

Modules complete in this genome:
beta-Oxidation, acyl-CoA synthesis (M00086)
Fatty acid biosynthesis, initiation (M00082)
Fatty acid biosynthesis, elongation (M00083)
